Glycolysis in Mycoplasma nasistruthionis

Class: Carbohydrate degradation. Proteins placed by automatic annotation (unreviewed entries).

Sub-pathway: D-glyceraldehyde 3-phosphate from glycerone phosphate
Step 1 of 1: triose-phosphate isomerase (EC 5.3.1.1). Genes: tpiA (FIV53_00670, A0A4Y6I7E4)
  D-glyceraldehyde 3-phosphate = dihydroxyacetone phosphate [RHEA:18585]

Sub-pathway: pyruvate from D-glyceraldehyde 3-phosphate
Step 3 of 5: phosphoglycerate mutase (2,3-diphosphoglycerate-dependent) (EC 5.4.2.11); phosphoglycerate mutase (2,3-diphosphoglycerate-independent) (EC 5.4.2.12). Genes: gpmI (FIV53_01955, A0A4Y6I699)
  (2R)-2-phosphoglycerate = (2R)-3-phosphoglycerate [RHEA:15901]
Step 4 of 5: phosphopyruvate hydratase (EC 4.2.1.11). Genes: eno (FIV53_02410, A0A4Y6I7A6)
  (2R)-2-phosphoglycerate = phosphoenolpyruvate + H2O [RHEA:10164]
Step 5 of 5: pyruvate kinase (EC 2.7.1.40). Genes: pyk (FIV53_02335, A0A4Y6I665)
  pyruvate + ATP = phosphoenolpyruvate + ADP + H(+) [RHEA:18157]
